Inositol phosphate metabolism in Staphylococcus warneri L37603
Subsystem of AGORA2 Staphylococcus warneri L37603, a genome-scale metabolic model of Staphylococcus warneri L37603, version 2.01. It holds 7 reactions and 6 genes.

1. 5-deoxy-glucuronate isomerase (EC 5.3.1.-), EC 5.3.1.30
   5-Deoxy glucuronic acid <=> 2-deoxy-5-keto-D-gluconic acid  (cytosol)
   Genes: WP_037552366.1

2. ATP:1D-Myo-Inositol-1, 3, 4, 6-Tetrakisphosphate 5-Phosphotransferase, EC 2.7.1.140
   ATP + myo-inositol 1,3,4,6-tetrakisphosphate(8-) => ADP + H+ + myo-inositol 1,3,4,5,6-pentakisphosphate(10-)  (cytosol)
   Genes: WP_002450494.1 or STAWA0001_RS01945

3. myo-Inositol-hexakisphosphate 6-phosphohydrolase
   H2O + myo-inositol hexakisphosphate(12-) <=> myo-inositol 1,3,4,5,6-pentakisphosphate(10-) + phosphate  (cytosol)
   Genes: STAWA0001_RS10650

4. Myo-Inositol 1-Phosphatase, EC 3.1.3.25
   H2O + 1D-myo-inositol 1-phosphate(2-) => myo-inositol + phosphate  (cytosol)
   Genes: STAWA0001_RS02910

5. Myo-Inositol 3-Phosphatase, EC 3.1.3.25
   H2O + 1D-myo-inositol 3-phosphate(2-) => myo-inositol + phosphate  (cytosol)
   Genes: STAWA0001_RS02910

6. Myo-Inositol 4-Phosphatase, EC 3.1.3.25
   H2O + 1D-myo-inositol 4-phosphate(2-) => myo-inositol + phosphate  (cytosol)
   Genes: STAWA0001_RS02910

7. ATP:1-phosphatidyl-1D-myo-inositol-4-phosphate 5-phosphotransferase
   ATP + 1-phosphatidyl-1D-myo-inositol 4-phosphate(3-) <=> ADP + H+ + phosphatidylinositol 4,5-bisphosphate  (cytosol)
   Genes: WP_037552472.1